A KEGG organism pathway
Organism: Triticum aestivum (bread wheat) (Eukaryotes > Plants > Monocots > Grass family)
The steps and any description are KEGG's general ones. This genome's genes are matched to them by orthology.

## Genes
123128199: putative casein kinase II subunit beta-4 [K03115]
123093986: putative casein kinase II subunit beta-4 isoform X1 [K03115]
123188649: putative casein kinase II subunit beta-4 isoform X1 [K03115]
123046191: casein kinase II subunit beta-1-like [K03115]
123189958: casein kinase II subunit beta-1-like isoform X1 [K03115]
123099180: putative casein kinase II subunit beta-4 [K03115]
123172147: putative casein kinase II subunit beta-4 [K03115]
123052124: putative casein kinase II subunit beta-4 [K03115]
123052750: putative casein kinase II subunit beta-4 [K03115]
123181651: putative casein kinase II subunit beta-4 [K03115]
123054069: casein kinase II subunit beta-1-like [K03115]
123106147: putative casein kinase II subunit beta-4 [K03115]
123093046: casein kinase II subunit alpha-2-like isoform X1 [K03097; EC 2.7.11.1]
123045091: casein kinase II subunit alpha-2-like isoform X1 [K03097; EC 2.7.11.1]
542789: casein kinase II subunit alpha-2 isoform X1 [K03097; EC 2.7.11.1]
123113407: casein kinase II subunit alpha-2-like [K03097; EC 2.7.11.1]
123113415: casein kinase II subunit alpha-2-like [K03097; EC 2.7.11.1]
123098329: casein kinase II subunit alpha-2-like [K03097; EC 2.7.11.1]
123085018: casein kinase II subunit alpha-2-like [K03097; EC 2.7.11.1]
123052927: casein kinase II subunit alpha-2 isoform X1 [K03097; EC 2.7.11.1]
123122925: casein kinase II subunit alpha-2-like [K03097; EC 2.7.11.1]
123122932: casein kinase II subunit alpha-2-like [K03097; EC 2.7.11.1]
123105115: casein kinase II subunit alpha-2-like [K03097; EC 2.7.11.1]
123105124: casein kinase II subunit alpha-2-like [K03097; EC 2.7.11.1]
123111097: nucleolar protein 6-like isoform X1 [K14544]
123120091: nucleolar protein 6-like [K14544]
123102932: nucleolar protein 6-like [K14544]
123128269: uncharacterized protein LOC123128269 [K14545]
123145365: uncharacterized protein LOC123145365 [K14545]
123138117: uncharacterized protein LOC123138117 isoform X1 [K14545]
123078674: uncharacterized protein LOC123078674 isoform X1 [K14546]
123112472: uncharacterized protein LOC123112472 isoform X1 [K14546]
123061606: uncharacterized protein LOC123061606 isoform X1 [K14546]
123097717: uncharacterized protein LOC123097717 [K14546]
123085629: uncharacterized protein LOC123085629 [K14546]
123070230: uncharacterized protein LOC123070230 isoform X1 [K14546]
123092396: uncharacterized protein LOC123092396 [K14546]
123096027: WD repeat-containing protein PCN-like [K14548]
123086958: WD repeat-containing protein PCN-like [K14548]
123091017: WD repeat-containing protein PCN-like [K14548]
123149655: protein SLOW WALKER 1-like [K14549]
123170430: protein SLOW WALKER 1-like [K14549]
123160359: protein SLOW WALKER 1-like [K14549]
123046413: uncharacterized protein At3g06530-like isoform X1 [K14550]
123190147: uncharacterized protein At3g06530-like [K14550]
123054255: uncharacterized protein At3g06530-like isoform X1 [K14550]
123119421: WD repeat-containing protein 75-like [K14552]
123102240: WD repeat-containing protein 75-like [K14552]
123110417: WD repeat-containing protein 75-like [K14552]
123113679: U3 small nucleolar RNA-associated protein 18 homolog [K14553]
123105405: U3 small nucleolar RNA-associated protein 18 homolog [K14553]
123123199: U3 small nucleolar RNA-associated protein 18 homolog [K14553]
123164973: U3 small nucleolar RNA-associated protein 21 homolog [K14554]
123149536: U3 small nucleolar RNA-associated protein 21 homolog [K14554]
123160596: U3 small nucleolar RNA-associated protein 21 homolog [K14554]
123167020: transducin beta-like protein 3 isoform X1 [K14555]
123046624: transducin beta-like protein 3 [K14555]
123190354: transducin beta-like protein 3 [K14555]
123157014: transducin beta-like protein 3 [K14555]
123054499: transducin beta-like protein 3 [K14555]
123093534: WD repeat-containing protein 3-like [K14556]
123098806: WD repeat-containing protein 3-like [K14556]
123087844: WD repeat-containing protein 3-like [K14556]
123045127: U3 small nucleolar RNA-associated protein 6 homolog [K14557]
123188837: U3 small nucleolar RNA-associated protein 6 homolog [K14557]
123052964: U3 small nucleolar RNA-associated protein 6 homolog [K14557]
123063429: periodic tryptophan protein 2-like [K14558]
123140460: periodic tryptophan protein 2-like [K14558]
123182659: periodic tryptophan protein 2-like [K14558]
543426: U3 small nucleolar ribonucleoprotein protein MPP10 [K14559]
123120459: U3 small nucleolar ribonucleoprotein protein MPP10-like [K14559]
123103083: U3 small nucleolar ribonucleoprotein protein MPP10-like [K14559]
123046978: U3 small nucleolar ribonucleoprotein protein IMP3-like [K14560]
123190652: U3 small nucleolar ribonucleoprotein protein IMP3-like [K14560]
123054809: U3 small nucleolar ribonucleoprotein protein IMP3-like [K14560]
123147344: U3 small nucleolar ribonucleoprotein protein IMP4-like [K14561]
123166557: U3 small nucleolar ribonucleoprotein protein IMP4-like [K14561]
123159149: U3 small nucleolar ribonucleoprotein protein IMP4-like [K14561]
123093336: uncharacterized protein LOC123093336 isoform X1 [K14563; EC 2.1.1.-]
123129055: rRNA 2'-O-methyltransferase fibrillarin 1-like [K14563; EC 2.1.1.-]
123146227: rRNA 2'-O-methyltransferase fibrillarin 1-like [K14563; EC 2.1.1.-]
123165498: rRNA 2'-O-methyltransferase fibrillarin 1-like [K14563; EC 2.1.1.-]
123047321: vegetative cell wall protein gp1-like [K14563; EC 2.1.1.-]
123139921: rRNA 2'-O-methyltransferase fibrillarin 1-like [K14563; EC 2.1.1.-]
123159877: rRNA 2'-O-methyltransferase fibrillarin 1-like [K14563; EC 2.1.1.-]
123043837: nucleolar protein 56-like [K14564]
123043838: nucleolar protein 56-like [K14564]
123187614: nucleolar protein 56-like [K14564]
123187617: nucleolar protein 56-like [K14564]
123066934: nucleolar protein 56-like [K14564]
123051703: nucleolar protein 56-like [K14564]
123051704: nucleolar protein 56-like [K14564]
123182958: nucleolar protein 56-like [K14564]
123144380: nucleolar protein 56-like [K14564]
123043799: probable nucleolar protein 5-2 isoform X1 [K14565]
123058170: probable nucleolar protein 5-1 isoform X1 [K14565]
123075770: uncharacterized protein LOC123075770 [K14565]
123111216: uncharacterized protein LOC123111216 isoform X1 [K14565]
123111362: uncharacterized protein LOC123111362 isoform X1 [K14565]
123111363: uncharacterized protein LOC123111363 isoform X1 [K14565]
123187078: uncharacterized protein LOC123187078 [K14565]
123165726: uncharacterized protein LOC123165726 isoform X1 [K14565]
123187584: probable nucleolar protein 5-2 [K14565]
123060682: uncharacterized protein LOC123060682 isoform X1 [K14565]
123167964: uncharacterized protein LOC123167964 [K14565]
123039567: uncharacterized protein LOC123039567 [K14565]
123039711: uncharacterized protein LOC123039711 [K14565]
123114814: uncharacterized protein LOC123114814 [K14565]
123115384: probable nucleolar protein 5-1 isoform X1 [K14565]
123048444: uncharacterized protein LOC123048444 [K14565]
123064896: uncharacterized protein LOC123064896 [K14565]
123171549: uncharacterized protein LOC123171549 [K14565]
123066540: uncharacterized protein LOC123066540 [K14565]
123066788: uncharacterized protein LOC123066788 [K14565]
123051654: probable nucleolar protein 5-2 [K14565]
123140693: nucleolar protein 58-like [K14565]
123159154: uncharacterized protein LOC123159154 [K14565]
123070835: probable nucleolar protein 5-2 [K14565]
123105250: uncharacterized protein LOC123105250 isoform X1 [K14565]
123142823: probable nucleolar protein 5-2 [K14565]
123160263: uncharacterized protein LOC123160263 isoform X1 [K14565]
123106255: probable nucleolar protein 5-1 [K14565]
123074053: uncharacterized protein LOC123074053 isoform X1 [K14565]
123163163: uncharacterized protein LOC123163163 [K14565]
123098104: NHP2-like protein 1 [K12845]
123085205: NHP2-like protein 1 [K12845]
123092812: NHP2-like protein 1 [K12845]
123044066: H/ACA ribonucleoprotein complex subunit 4-like [K11131; EC 5.4.99.-]
123044067: H/ACA ribonucleoprotein complex subunit 4-like [K11131; EC 5.4.99.-]
123187822: H/ACA ribonucleoprotein complex subunit 4-like [K11131; EC 5.4.99.-]
123187823: H/ACA ribonucleoprotein complex subunit 4-like [K11131; EC 5.4.99.-]
123051941: H/ACA ribonucleoprotein complex subunit 4-like [K11131; EC 5.4.99.-]
123051942: H/ACA ribonucleoprotein complex subunit 4-like [K11131; EC 5.4.99.-]
123128270: H/ACA ribonucleoprotein complex subunit 2-like protein [K11129]
123145367: H/ACA ribonucleoprotein complex subunit 2-like protein [K11129]
123138118: H/ACA ribonucleoprotein complex subunit 2-like protein [K11129]
123058638: putative H/ACA ribonucleoprotein complex subunit 1-like protein 1 [K11128]
123079348: putative H/ACA ribonucleoprotein complex subunit 1-like protein 1 [K11128]
123097243: putative H/ACA ribonucleoprotein complex subunit 1-like protein 1 [K11128]
123065747: putative H/ACA ribonucleoprotein complex subunit 1-like protein 1 [K11128]
123086038: putative H/ACA ribonucleoprotein complex subunit 1-like protein 1 [K11128]
123091807: putative H/ACA ribonucleoprotein complex subunit 1-like protein 1 [K11128]
123137490: H/ACA ribonucleoprotein complex subunit 3-like protein [K11130]
123127759: H/ACA ribonucleoprotein complex subunit 3-like protein [K11130]
123144844: H/ACA ribonucleoprotein complex subunit 3-like protein [K11130]
123165068: rRNA-processing protein FCF1 homolog [K14566]
123149124: rRNA-processing protein FCF1 homolog [K14566]
123157359: rRNA-processing protein FCF1 homolog [K14566]
123157551: rRNA-processing protein FCF1 homolog [K14566]
123147891: uncharacterized protein C57A7.06-like isoform X1 [K14567]
123156232: U3 small nucleolar RNA-associated protein 14-like [K14567]
123164685: U3 small nucleolar RNA-associated protein 14-like [K14567]
123154344: ribosomal RNA small subunit methyltransferase nep-1-like [K14568; EC 2.1.1.260]
123137347: ribosomal RNA small subunit methyltransferase nep-1-like [K14568; EC 2.1.1.260]
123161461: ribosomal RNA small subunit methyltransferase nep-1-like [K14568; EC 2.1.1.260]
123162013: ribosomal RNA small subunit methyltransferase nep-1-like isoform X1 [K14568; EC 2.1.1.260]
123127606: ribosomal RNA small subunit methyltransferase nep-1-like [K14568; EC 2.1.1.260]
123144707: ribosomal RNA small subunit methyltransferase nep-1-like [K14568; EC 2.1.1.260]
123097557: ribosome biogenesis protein BMS1 homolog [K14569]
123085781: ribosome biogenesis protein BMS1 homolog isoform X1 [K14569]
123092222: ribosome biogenesis protein BMS1 homolog isoform X1 [K14569]
123093134: RNA cytidine acetyltransferase 1-like [K14521; EC 2.3.1.-]
123098409: RNA cytidine acetyltransferase 1-like isoform X1 [K14521; EC 2.3.1.-]
123084960: RNA cytidine acetyltransferase 1-like [K14521; EC 2.3.1.-]
123110665: probable RNA 3'-terminal phosphate cyclase-like protein [K11108]
123046165: probable RNA 3'-terminal phosphate cyclase-like protein [K11108]
123117608: probable RNA 3'-terminal phosphate cyclase-like protein [K11108]
123119669: probable RNA 3'-terminal phosphate cyclase-like protein [K11108]
123102512: probable RNA 3'-terminal phosphate cyclase-like protein [K11108]
123087779: probable RNA 3'-terminal phosphate cyclase-like protein isoform X1 [K11108]
123110650: probable RNA 3'-terminal phosphate cyclase-like protein [K11108]
123096835: ribonucleases P/MRP protein subunit POP1-like isoform X1 [K01164; EC 3.1.26.5]
123086226: ribonucleases P/MRP protein subunit POP1-like isoform X1 [K01164; EC 3.1.26.5]
123091618: ribonucleases P/MRP protein subunit POP1-like isoform X1 [K01164; EC 3.1.26.5]
123059893: uncharacterized protein LOC123059893 isoform X1 [K03538; EC 3.1.26.5]
123136790: ribonuclease P protein subunit p29-like [K03538; EC 3.1.26.5]
123182344: ribonuclease P protein subunit p29-like [K03538; EC 3.1.26.5]
123182345: uncharacterized protein LOC123182345 isoform X1 [K03538; EC 3.1.26.5]
123045190: probable ribonuclease P/MRP protein subunit POP5 isoform X1 [K03537; EC 3.1.26.5]
123053024: probable ribonuclease P/MRP protein subunit POP5 [K03537; EC 3.1.26.5]
123185387: probable ribonuclease P/MRP protein subunit POP5 isoform X1 [K03537; EC 3.1.26.5]
123045466: ribonuclease P protein subunit p25-like [K14525; EC 3.1.26.5]
123189211: ribonuclease P protein subunit p25-like [K14525; EC 3.1.26.5]
123053309: ribonuclease P protein subunit p25-like [K14525; EC 3.1.26.5]
123096712: uncharacterized protein LOC123096712 [K03539; EC 3.1.26.5]
123086297: uncharacterized protein LOC123086297 isoform X1 [K03539; EC 3.1.26.5]
123091729: uncharacterized protein LOC123091729 [K03539; EC 3.1.26.5]
123079355: small RNA degrading nuclease 5-like [K14570; EC 3.1.-.-]
123062223: small RNA degrading nuclease 5 isoform X1 [K14570; EC 3.1.-.-]
123047099: small RNA degrading nuclease 1-like [K14570; EC 3.1.-.-]
123190761: small RNA degrading nuclease 1-like [K14570; EC 3.1.-.-]
123050356: small RNA degrading nuclease 3-like [K14570; EC 3.1.-.-]
123050358: small RNA degrading nuclease 1-like [K14570; EC 3.1.-.-]
123070968: small RNA degrading nuclease 5-like [K14570; EC 3.1.-.-]
123129071: oligoribonuclease-like [K13288; EC 3.1.-.-]
123146242: oligoribonuclease-like [K13288; EC 3.1.-.-]
123045202: oligoribonuclease-like isoform X1 [K13288; EC 3.1.-.-]
123188947: oligoribonuclease-like isoform X1 [K13288; EC 3.1.-.-]
123131393: oligoribonuclease-like isoform X1 [K13288; EC 3.1.-.-]
123053039: oligoribonuclease-like isoform X1 [K13288; EC 3.1.-.-]
123139955: oligoribonuclease-like [K13288; EC 3.1.-.-]
123079919: 5'-3' exoribonuclease 3-like isoform X1 [K12619; EC 3.1.13.-]
123062754: 5'-3' exoribonuclease 3-like [K12619; EC 3.1.13.-]
123071578: 5'-3' exoribonuclease 3-like [K12619; EC 3.1.13.-]
123184528: 5'-3' exoribonuclease 3-like [K12619; EC 3.1.13.-]
123095678: nucleolar GTP-binding protein 1-like [K06943]
123131815: GTP-binding protein 4-like [K06943]
123135719: GTP-binding protein 4-like [K06943]
123151246: nucleolar GTP-binding protein 1-like [K06943]
123119279: nucleolar GTP-binding protein 1-like [K06943]
123102097: nucleolar GTP-binding protein 1-like [K06943]
123158655: nucleolar GTP-binding protein 1-like [K06943]
123143284: GTP-binding protein 4-like [K06943]
123110674: nuclear/nucleolar GTPase 2-like [K14537]
123132643: nuclear/nucleolar GTPase 2-like [K14537]
123144247: nuclear/nucleolar GTPase 2 [K14537]
123043620: guanine nucleotide-binding protein-like NSN1 [K14538]
123187418: guanine nucleotide-binding protein-like NSN1 [K14538]
123051498: guanine nucleotide-binding protein-like NSN1 [K14538]
123059126: cell division control protein 48 homolog C-like [K14571]
123164838: cell division control protein 48 homolog C-like [K14571]
123150540: cell division control protein 48 homolog C-like [K14571]
123119592: cell division control protein 48 homolog C-like [K14571]
123088452: cell division control protein 48 homolog C-like [K14571]
123072171: cell division control protein 48 homolog C-like [K14571]
123075371: cell division control protein 48 homolog C-like [K14571]
123044699: midasin-like isoform X1 [K14572]
123119599: midasin-like isoform X1 [K14572]
123180955: midasin-like isoform X1 [K14572]
123105484: RNA-binding protein 28-like isoform X1 [K14573]
123123267: RNA-binding protein 28-like isoform X1 [K14573]
123131736: RNA-binding NOB1-like protein [K11883]
123135589: RNA-binding NOB1-like protein [K11883]
123143155: RNA-binding NOB1-like protein [K11883]
123147656: GTP-binding nuclear protein Ran-2 [K07936]
123168668: GTP-binding nuclear protein Ran-3 [K07936]
542944: GTP-binding nuclear protein Ran-2 [K07936]
123160812: GTP-binding nuclear protein Ran-3-like [K07936]
123163749: uncharacterized protein LOC123163749 isoform X1 [K07936]
123183217: GTP-binding nuclear protein Ran-2 [K07936]
123145002: uncharacterized protein LOC123145002 [K07936]
123114457: protein EXPORTIN 1A-like [K14290]
123087479: protein EXPORTIN 1A-like isoform X1 [K14290]
123123921: protein EXPORTIN 1A-like isoform X1 [K14290]
123184604: protein EXPORTIN 1B-like [K14290]
123059443: 60S ribosomal export protein NMD3-like [K07562]
123050134: 60S ribosomal export protein NMD3-like [K07562]
123066765: 60S ribosomal export protein NMD3-like [K07562]
123066767: 60S ribosomal export protein NMD3-like [K07562]
123181456: 60S ribosomal export protein NMD3-like [K07562]
123125780: 60S ribosomal export protein NMD3-like [K07562]
123066200: uncharacterized protein LOC123066200 isoform X1 [K14285]
123044037: eukaryotic translation initiation factor 6-2 [K03264]
123187796: eukaryotic translation initiation factor 6-2 [K03264]
123078207: eukaryotic translation initiation factor 6-2-like [K03264]
123051914: eukaryotic translation initiation factor 6-2 [K03264]
123046471: ribosome maturation protein SBDS-like [K14574]
123190206: ribosome maturation protein SBDS-like [K14574]
123054319: ribosome maturation protein SBDS-like [K14574]
123113170: elongation factor-like GTPase 1 [K14536; EC 3.6.5.-]
123086290: elongation factor-like GTPase 1 [K14536; EC 3.6.5.-]
123104882: elongation factor-like GTPase 1 [K14536; EC 3.6.5.-]
123122691: elongation factor-like GTPase 1 [K14536; EC 3.6.5.-]
123113190: GTPase LSG1-2-like [K14539; EC 3.6.1.-]
123119278: GTPase LSG1-1-like [K14539; EC 3.6.1.-]
123104899: GTPase LSG1-2-like [K14539; EC 3.6.1.-]
123122713: GTPase LSG1-2-like [K14539; EC 3.6.1.-]
123110227: GTPase LSG1-1-like [K14539; EC 3.6.1.-]
123131923: adenylate kinase isoenzyme 6 homolog [K18532; EC 2.7.4.3]
123135925: adenylate kinase isoenzyme 6 homolog [K18532; EC 2.7.4.3]
123143436: adenylate kinase isoenzyme 6 homolog [K18532; EC 2.7.4.3]
123076188: serine/threonine-protein kinase RIO1-like [K07178; EC 2.7.11.1]
123060706: serine/threonine-protein kinase RIO1-like [K07178; EC 2.7.11.1]
123166776: serine/threonine-protein kinase RIO1-like [K07178; EC 2.7.11.1]
123151786: serine/threonine-protein kinase RIO1-like [K07178; EC 2.7.11.1]
123159039: serine/threonine-protein kinase RIO1-like [K07178; EC 2.7.11.1]
123041190: serine/threonine-protein kinase RIO1-like isoform X1 [K07178; EC 2.7.11.1]
123185200: serine/threonine-protein kinase RIO1-like [K07178; EC 2.7.11.1]
123080098: serine/threonine-protein kinase rio2-like [K07179; EC 2.7.11.1]
123062909: serine/threonine-protein kinase rio2-like [K07179; EC 2.7.11.1]
123071775: serine/threonine-protein kinase rio2-like [K07179; EC 2.7.11.1]
123109414: 18S ribosomal RNA [K01979]
123175826: 18S ribosomal RNA [K01979]
123171822: 18S ribosomal RNA [K01979]
123152675: 28S ribosomal RNA [K01982]
123140494: 28S ribosomal RNA [K01982]
123171827: 28S ribosomal RNA [K01982]
123176114: 28S ribosomal RNA [K01982]
123175823: 5S ribosomal RNA [K01981]
123056385: small nucleolar RNA U3 [K14483]
123155262: small nucleolar RNA U3 [K14483]
123089026: small nucleolar RNA U3 [K14483]
123132875: small nucleolar RNA U3 [K14483]
123172867: small nucleolar RNA U3 [K14483]

This pathway is Ribosome biogenesis in eukaryotes - Triticum aestivum (bread wheat).
KEGG pathway taes03008
Class: Genetic Information Processing > Translation

Ribosomes are the cellular factories responsible for making proteins. In eukaryotes, ribosome biogenesis involves the production and correct assembly of four rRNAs and about 80 ribosomal proteins. It requires hundreds of factors not present in the mature particle. In the absence of these proteins, ribosome biogenesis is stalled and cell growth is terminated even under optimal growth conditions. The primary pre-rRNA transcript is assembled into the 90S pre-ribosome, which contains both 40S and 60S assembly factors. Within this complex, the pre-rRNA is cleaved. pre-60S ribosomes are subjected to several sequential processing steps in the nucleoplasm involving numerous assembly intermediates before it is exported to the cytoplasm and matured into the 60S ribosomal subunit. The pre-40S ribosome is matured to the small ribosomal subunit in the cytoplasm by cleavage.

## Related pathways
Ribosome
